Ergothioneine biosynthesis in Streptomyces antnestii

Class: Amino-acid biosynthesis. Proteins placed by automatic annotation (unreviewed entries).

Member: glutamate--cysteine ligase (EC 6.3.2.2). Genes: egtA (EOT10_19965, A0A3S2VEJ6)
  L-cysteine + L-glutamate + ATP = gamma-L-glutamyl-L-cysteine + ADP + phosphate + H(+) [RHEA:13285]
Member: L-histidine N(alpha)-methyltransferase (EC 2.1.1.44). Genes: egtD (EOT10_19980, A0A437PKD5)
  L-histidine + 3 S-adenosyl-L-methionine = hercynine + 3 S-adenosyl-L-homocysteine + 3 H(+) [RHEA:38471]
Member: gamma-glutamyl hercynylcysteine S-oxide synthase (EC 1.14.99.50). Genes: egtB (EOT10_19970, A0A3S2VGL8)
  gamma-L-glutamyl-L-cysteine + hercynine + O2 = gamma-L-glutamyl-hercynylcysteine S-oxide + H2O [RHEA:42672]
Member: gamma-glutamyl hercynylcysteine S-oxide hydrolase (EC 3.5.1.118). Genes: egtC (EOT10_19975, A0A437PKH6)
  gamma-L-glutamyl-hercynylcysteine S-oxide + H2O = S-(hercyn-2-yl)-L-cysteine S-oxide + L-glutamate [RHEA:42684]
